A KEGG organism pathway
Organism: Anopheles funestus (African malaria mosquito) (Eukaryotes > Animals > Insects > Diptera)
Projected from a reference pathway through KEGG orthologs, so not all of it need apply to this organism.

[Interactions and regulation (reference wiring, genes placed by orthology)]
  RhoL group (RhoL, Rac1, Mtl, 125772069 [RAC1]) activates Pi3K92E/Pi3K21B.
  Pi3K92E/Pi3K21B indirectly activates Akt.
  Akt indirectly activates Rel.
  Myd88 activates Fadd and pll.
  Fadd activates 125768175 [CASP8].
  pll activates Traf6.
  Traf6 activates Tak1.
  Tak1 activates IKKbeta, lic and 125764337 [MAP2K4]/125774751 [MAP2K7] by phosphorylation.
  IKKbeta phosphorylates cact.
  cact inhibits Rel.
  125764337 [MAP2K4]/125774751 [MAP2K7] phosphorylates 125763501 [JNK]/125763505 [JNK].
  125763501 [JNK]/125763505 [JNK] phosphorylates Jra.
  lic phosphorylates 125767060 [P38].
  125767060 [P38] activates Jra.
  Myd88 activates Traf6.
  125764727 [MAP3K7IP1] binds Tak1.
  IKKbeta activates Rel.
  Traf6 activates Tak1.
  Dsor1 phosphorylates rl.
  rl activates Jra.
  Myd88 activates pll.

[Genes]
  RhoL (125765529): ras-like GTP-binding protein RhoL [K04392]
  Rac1 (125771021): ras-related protein Rac1 [K04392]
  125772069: ras-like GTP-binding protein RhoL [K04392]
  Mtl (125774884): ras-related C3 botulinum toxin substrate 1 [K04392]
  Pi3K92E (125763790): phosphatidylinositol 4,5-bisphosphate 3-kinase catalytic subunit beta isoform [K00922; EC 2.7.1.153]
  Pi3K21B (125770071): uncharacterized protein LOC125770071 isoform X1 [K02649]
  Akt (125763769): RAC serine/threonine-protein kinase [K04456; EC 2.7.11.1]
  125766501: toll-interacting protein-like [K05402]
  Myd88 (125772242): myeloid differentiation primary response protein MyD88 [K04729]
  Fadd (125770711): fas-associated death domain protein isoform X1 [K02373]
  125768175: caspase-8 [K04398; EC 3.4.22.61]
  pll (125764716): serine/threonine-protein kinase pelle [K04730; EC 2.7.11.1]
  Traf6 (125765449): TNF receptor-associated factor 6 [K03175; EC 2.3.2.27]
  125764727: TGF-beta-activated kinase 1 and MAP3K7-binding protein 1-like [K04403]
  Tak1 (125764695): mitogen-activated protein kinase kinase kinase 7 [K04427; EC 2.7.11.25]
  IKKbeta (125763915): inhibitor of nuclear factor kappa-B kinase subunit beta [K07209; EC 2.7.11.10]
  cact (125762795): NF-kappa-B inhibitor cactus [K04734]
  Rel (125771059): nuclear factor NF-kappa-B p110 subunit [K02580]
  Dsor1 (125762868): dual specificity mitogen-activated protein kinase kinase dSOR1 [K04368; EC 2.7.12.2]
  rl (125763949): mitogen-activated protein kinase ERK-A [K04371; EC 2.7.11.24]
  lic (125760519): dual specificity mitogen-activated protein kinase kinase 6 [K04432; EC 2.7.12.2]
  125764337: dual specificity mitogen-activated protein kinase kinase 4-like [K04430; EC 2.7.12.2]
  125774751: dual specificity mitogen-activated protein kinase kinase hemipterous-like isoform X1 [K04431; EC 2.7.12.2]
  125767060: mitogen-activated protein kinase p38b-like isoform X1 [K04441; EC 2.7.11.24]
  125763501: stress-activated protein kinase JNK-like isoform X1 [K04440; EC 2.7.11.24]
  125763505: stress-activated protein kinase JNK isoform X1 [K04440; EC 2.7.11.24]
  Jra (125772001): transcription factor Jra [K04448]
  IKKepsilon (125766588): serine/threonine-protein kinase TBK1 [K05410; EC 2.7.11.10]

Name of this pathway: Toll-like receptor signaling pathway - Anopheles funestus (African malaria mosquito)
KEGG pathway afun04620
Class: Organismal Systems > Immune system
